2-deoxy-D-ribose 1-phosphate degradation in Brachyspira pilosicoli P43/6/78

Class: Carbohydrate degradation. Proteins placed by automatic annotation (unreviewed entries).

Sub-pathway: D-glyceraldehyde 3-phosphate and acetaldehyde from 2-deoxy-alpha-D-ribose 1-phosphate
Step 2 of 2: deoxyribose-phosphate aldolase (EC 4.1.2.4). Genes: deoC (BPP43_06160, A0A3B6VMX0)
  2-deoxy-D-ribose 5-phosphate = D-glyceraldehyde 3-phosphate + acetaldehyde [RHEA:12821]
